CTP biosynthesis via de novo pathway in Crocosphaera watsonii WH 8501

Class: Pyrimidine metabolism. Proteins placed by automatic annotation (unreviewed entries).

Sub-pathway: CTP from UDP
Step 2 of 2: CTP synthase (glutamine hydrolyzing) (EC 6.3.4.2). Genes: pyrG (CwatDRAFT_0174, Q4BUY1)
  UTP + L-glutamine + ATP + H2O = CTP + L-glutamate + ADP + phosphate + 2 H(+) [RHEA:26426]
  UTP + NH4(+) + ATP = CTP + ADP + phosphate + 2 H(+) [RHEA:16597]
  L-glutamine + H2O = L-glutamate + NH4(+) [RHEA:15889]
